Organism: Pisum sativum
Source: MapMan bin assignment (PLAZA 5.0)

Genes assigned to this bin (25):
Psat3g031520, Psat7g032000, Psat3g005880, Psat5g256080, Psat5g128440, Psat2g171520, Psat4g149560, Psat6g029760, Psat3g015840, Psat4g100000, Psat5g003080, Psat0s3507g0080, Psat7g121680, Psat6g048440, Psat0ss3186g0200, Psat3g061480, Psat5g159400, Psat6g243920, Psat1g057880, Psat6g157800, Psat0s194g0080, Psat1g180840, Psat6g048360, Psat7g173400, Psat4g174080

MapMan bin: Protein modification > protein folding > protein folding catalyst (Cyclophilin)
Identifier: 18.13.1
Parent bin: Protein modification > protein folding
